Protein biosynthesis > translation elongation > eEF2 mRNA-translocation factor activity > regulatory eEF2 diphthamide-modification
Citrus clementina, MapMan bin assignment (PLAZA 5.0)

Identifier: 17.5.2.2
Parent bin: Protein biosynthesis > translation elongation > eEF2 mRNA-translocation factor activity
Child terms with annotated genes: Protein biosynthesis > translation elongation > eEF2 mRNA-translocation factor activity > regulatory eEF2 diphthamide-modification > diphthamide biosynthesis protein (DPH1) (1); Protein biosynthesis > translation elongation > eEF2 mRNA-translocation factor activity > regulatory eEF2 diphthamide-modification > diphthamide biosynthesis protein (DPH2) (1); Protein biosynthesis > translation elongation > eEF2 mRNA-translocation factor activity > regulatory eEF2 diphthamide-modification > diphthamide biosynthesis chaperone (DPH3) (2); Protein biosynthesis > translation elongation > eEF2 mRNA-translocation factor activity > regulatory eEF2 diphthamide-modification > diphthamide biosynthesis co-chaperone (DPH4) (1); Protein biosynthesis > translation elongation > eEF2 mRNA-translocation factor activity > regulatory eEF2 diphthamide-modification > diphthine methyl ester synthase (DPH5) (1); Protein biosynthesis > translation elongation > eEF2 mRNA-translocation factor activity > regulatory eEF2 diphthamide-modification > diphthamide synthetase (DPH6) (1); Protein biosynthesis > translation elongation > eEF2 mRNA-translocation factor activity > regulatory eEF2 diphthamide-modification > diphthine amidation accessory protein (DPH7) (1)

Protein biosynthesis > translation elongation > eEF2 mRNA-translocation factor activity > regulatory eEF2 diphthamide-modification > diphthamide biosynthesis protein (DPH1) (1):
LOC18042450

Protein biosynthesis > translation elongation > eEF2 mRNA-translocation factor activity > regulatory eEF2 diphthamide-modification > diphthamide biosynthesis protein (DPH2) (1):
- LOC18048890 (2-(3-amino-3-carboxypropyl)histidine synthase subunit 2)

Protein biosynthesis > translation elongation > eEF2 mRNA-translocation factor activity > regulatory eEF2 diphthamide-modification > diphthamide biosynthesis chaperone (DPH3) (2):
LOC18034443 LOC18038064

Protein biosynthesis > translation elongation > eEF2 mRNA-translocation factor activity > regulatory eEF2 diphthamide-modification > diphthamide biosynthesis co-chaperone (DPH4) (1):
- LOC18042364 (diphthamide biosynthesis protein 4)

Protein biosynthesis > translation elongation > eEF2 mRNA-translocation factor activity > regulatory eEF2 diphthamide-modification > diphthine methyl ester synthase (DPH5) (1):
LOC18040974

Protein biosynthesis > translation elongation > eEF2 mRNA-translocation factor activity > regulatory eEF2 diphthamide-modification > diphthamide synthetase (DPH6) (1):
- LOC18047382 (diphthine--ammonia ligase)

Protein biosynthesis > translation elongation > eEF2 mRNA-translocation factor activity > regulatory eEF2 diphthamide-modification > diphthine amidation accessory protein (DPH7) (1):
- LOC18046100 (diphthine methyltransferase homolog)
